KBase model GCF_000013725.1: Pyruvate metabolism
Organism: Methanococcoides burtonii DSM 6242
4 reactions and 3 genes.
The model file names no subsystems; reactions are grouped by the subsystem or pathway that their identifiers have in BiGG, VMH, KEGG or MetaCyc, so a group may be only a fragment of its pathway.

1. ATP:pyruvate,water phosphotransferase (rxn00147_c0), EC 2.7.9.2
   H2O + ATP + Pyruvate -> Phosphate + AMP + Phosphoenolpyruvate + 3 H+  (cytosol)
   Genes: ppsA
   KEGG R00199

2. ATP:pyruvate,phosphate phosphotransferase (rxn00151_c0), EC 2.7.9.1
   ATP + Phosphate + Pyruvate <-> PPi + AMP + Phosphoenolpyruvate + 2 H+  (cytosol)
   Genes: ppdK
   KEGG R00206

3. phosphate:oxaloacetate carboxy-lyase (adding phosphate;phosphoenolpyruvate-forming) (rxn00251_c0), EC 4.1.1.31
   H2O + CO2 + Phosphoenolpyruvate -> Phosphate + Oxaloacetate + H+  (cytosol)
   KEGG R00345

4. Acetyl phosphate phosphohydrolase (rxn00227_c0), EC 3.6.1.7
   H2O + Acetylphosphate -> Phosphate + Acetate + H+  (cytosol)
   Genes: MBUR_RS06800
   KEGG R00317